# Biosynthesis of various other secondary metabolites - Labrys sp. KNU-23
KEGG pathway lne00997
Organism: Labrys sp. KNU-23 (Prokaryotes > Bacteria > Alphaproteobacteria > Labrys)
Derived from the reference map by orthology, which does not show that the pathway is active here.
Class: Metabolism > Biosynthesis of other secondary metabolites

Reactions
  L-Lysine => N6-Hydroxy-L-lysine. L-Lysine + Oxygen + NADPH + H+ <=> N6-Hydroxy-L-lysine + NADP+ + H2O (R00448, EC 1.14.13.59). Catalysed by lysine N6-hydroxylase: FZC33_08125.
  N6-Hydroxy-L-lysine => N6-Acetyl-N6-hydroxy-L-lysine. Acetyl-CoA + N6-Hydroxy-L-lysine <=> CoA + N6-Acetyl-N6-hydroxy-L-lysine (R03168, EC 2.3.1.102). Catalysed by acetyl CoA:N6-hydroxylysine acetyl transferase: FZC33_08115.
  N6-Acetyl-N6-hydroxy-L-lysine => N2-Citryl-N6-acetyl-N6-hydroxy-L-lysine. Citrate + N6-Acetyl-N6-hydroxy-L-lysine + ATP <=> N2-Citryl-N6-acetyl-N6-hydroxy-L-lysine + AMP + Diphosphate (R10090, EC 6.3.2.38). Catalysed by N2-citryl-N6-acetyl-N6-hydroxylysine synthase: FZC33_08110.
  N2-Citryl-N6-acetyl-N6-hydroxy-L-lysine => Aerobactin. N2-Citryl-N6-acetyl-N6-hydroxy-L-lysine + N6-Acetyl-N6-hydroxy-L-lysine + ATP <=> Aerobactin + AMP + Diphosphate (R10091, EC 6.3.2.39). Catalysed by aerobactin synthase: FZC33_08120.
  L-Ornithine <=> D-Ornithine (R00672, EC 5.1.1.12). Catalysed by ornithine racemase: FZC33_11635.
